A KEGG organism pathway
Organism: Phoenix dactylifera (date palm) (Eukaryotes > Plants > Monocots > Palm family)
Derived from the reference map by orthology, which does not show that the pathway is active here.

Interactions and regulation (reference wiring, genes placed by orthology)
MOS14/103722323 [TRPO3] binds 103706553 [CPSF6_7] group (103706553 [CPSF6_7], 103718191 [CPSF6_7], 103721307 [CPSF6_7], 103721308 [CPSF6_7], 103721305 [CPSF6_7], 120103667 [CPSF6_7], 120105614 [CPSF6_7]).
103706553 [CPSF6_7] group binds MOS14/103722323 [TRPO3].
103708793 [RAN] group (103708793 [RAN], 103695474 [RAN], 103695475 [RAN], 120108716 [RAN], 120108776 [RAN]) binds 103709198 [XPO1]/103719323 [XPO1]/103697182 [XPO1].

Genes
103702057: deoxynucleoside triphosphate triphosphohydrolase SAMHD1 homolog isoform X1 [K22544; EC 3.1.5.-]
103703870: peptidyl-prolyl cis-trans isomerase Pin1-like [K09578; EC 5.2.1.8]
103719898: peptidyl-prolyl cis-trans isomerase Pin1-like [K09578; EC 5.2.1.8]
120105887: peptidyl-prolyl cis-trans isomerase Pin1-like [K09578; EC 5.2.1.8]
BSH (103695973): LOW QUALITY PROTEIN: chromatin structure-remodeling complex protein BSH [K11648]
103706553: cleavage and polyadenylation specificity factor subunit 6-like [K14398]
103718191: cleavage and polyadenylation specificity factor subunit 6 [K14398]
103721307: RNA-binding protein FUS-like [K14398]
103721308: RNA-binding protein cabeza-like [K14398]
103721305: RNA-binding protein cabeza-like isoform X1 [K14398]
120103667: cleavage and polyadenylation specificity factor subunit 6-like [K14398]
120105614: RNA-binding protein cabeza-like [K14398]
103722323: transportin MOS14 isoform X5 [K15436]
MOS14 (103716068): transportin MOS14 isoform X1 [K15436]
103701953: histone acetyltransferase HAC1-like isoform X1 [K04498; EC 2.3.1.48]
103705832: histone acetyltransferase HAC1-like [K04498; EC 2.3.1.48]
103717600: histone acetyltransferase HAC1-like isoform X1 [K04498; EC 2.3.1.48]
103715540: probable histone acetyltransferase HAC-like 1 isoform X1 [K04498; EC 2.3.1.48]
HAC1 (103714911): probable histone acetyltransferase HAC-like 1 isoform X1 [K04498; EC 2.3.1.48]
HAG1 (103711623): histone acetyltransferase GCN5 isoform X1 [K06062; EC 2.3.1.48]
103707994: cyclin-T1-4-like isoform X1 [K15188]
103705355: cyclin-T1-3-like [K15188]
103705092: cyclin-T1-4-like isoform X1 [K15188]
103705704: cyclin-T1-3-like isoform X1 [K15188]
103703757: cyclin-T1-1-like isoform X2 [K15188]
103720319: cyclin-T1-4-like [K15188]
103717220: cyclin-T1-3-like isoform X1 [K15188]
120106851: cyclin-T1-4-like [K15188]
103711254: transcription elongation factor SPT4 homolog 2-like [K15171]
103718524: putative transcription elongation factor SPT5 homolog 1 isoform X1 [K15172]
103709198: protein EXPORTIN 1A-like [K14290]
103719323: protein EXPORTIN 1A [K14290]
103697182: protein EXPORTIN 1A-like [K14290]
103708793: GTP-binding nuclear protein Ran1B-like [K07936]
103695474: GTP-binding nuclear protein Ran-A1 [K07936]
103695475: GTP-binding nuclear protein Ran1B [K07936]
120108716: GTP-binding nuclear protein Ran1B [K07936]
120108776: GTP-binding nuclear protein Ran-A1-like [K07936]
103701497: protein ELC-like [K12183]
103711187: protein ELC-like [K12183]
103702512: protein ELC-like [K12183]
103714213: protein ELC-like [K12183]
103717015: protein ELC-like [K12183]
103711588: vacuolar protein sorting-associated protein 20 homolog 2-like [K12195]
103703797: vacuolar protein sorting-associated protein 20 homolog 2-like [K12195]
120107557: vacuolar protein sorting-associated protein 20 homolog 2-like [K12195]
120113316: vacuolar protein sorting-associated protein 20 homolog 2-like [K12195]
103705905: vacuolar protein sorting-associated protein 32 homolog 2-like isoform X2 [K12194]
103702367: vacuolar protein sorting-associated protein 32 homolog 2 [K12194]
103717882: vacuolar protein sorting-associated protein 32 homolog 2-like [K12194]
103716804: vacuolar protein sorting-associated protein 32 homolog 2-like [K12194]
103723558: vacuolar protein sorting-associated protein 32 homolog 2 [K12194]
103696398: vacuolar-sorting protein BRO1-like [K12200]
103719274: vacuolar-sorting protein BRO1-like [K12200]
103701862: protein SUPPRESSOR OF K(+) TRANSPORT GROWTH DEFECT 1-like [K12196]
103714003: protein SUPPRESSOR OF K(+) TRANSPORT GROWTH DEFECT 1 [K12196]

Name of this pathway: Viral life cycle - HIV-1 - Phoenix dactylifera (date palm)
KEGG pathway pda03250
Class: Genetic Information Processing > Information processing in viruses
